L-proline degradation into L-glutamate in Tenuibacillus multivorans

Class: Amino-acid degradation. Proteins placed by automatic annotation (unreviewed entries).

Sub-pathway: L-glutamate from L-proline
Step 1 of 2: proline dehydrogenase (EC 1.5.5.2). Genes: SAMN05216498_2799 (A0A1H0DB94)
  L-proline + a quinone = (S)-1-pyrroline-5-carboxylate + a quinol + H(+) [RHEA:23784]
Step 2 of 2: L-glutamate gamma-semialdehyde dehydrogenase (EC 1.2.1.88). Genes: rocA (SAMN05216498_3021, A0A1H0E1B6)
  L-glutamate 5-semialdehyde + NAD(+) + H2O = L-glutamate + NADH + 2 H(+) [RHEA:30235]
